Photobacterium_phosphoreum_S20_bc16_testmultiplegenomes (TheMEMOLab/SalmonMicrobialGenomeAtlas_SMGA): genome-scale metabolic model of Photobacterium phosphoreum
File Photobacterium_phosphoreum_S20_bc16_testmultiplegenomes.mat in the GitHub repository TheMEMOLab/SalmonMicrobialGenomeAtlas_SMGA.

The model has 1380 reactions, 1198 metabolites and 1050 genes. Metabolites by compartment: cytosol 1077, extracellular space 121.
The model file names no subsystems; reactions are grouped by the subsystem or pathway that their identifiers have in BiGG, VMH, KEGG or MetaCyc, so a group may be only a fragment of its pathway.

Subsystems (reactions, genes):
- Reactions with no subsystem: 324, 267
- Transport: 147, 223
- Exchange/demand reaction: 116, 0
- Purine metabolism: 81, 75
- Pyrimidine metabolism: 64, 42
- Fatty acid biosynthesis: 35, 23
- Glycine, serine and threonine metabolism: 26, 38
- Arginine and proline metabolism: 24, 30
- Porphyrin and chlorophyll metabolism: 24, 19
- Alanine, aspartate and glutamate metabolism: 22, 34
- Lipopolysaccharide biosynthesis: 20, 19
- Glycolysis / Gluconeogenesis: 19, 35
- Phenylalanine, tyrosine and tryptophan biosynthesis: 19, 18
- Nicotinate and nicotinamide metabolism: 17, 26
- Cysteine and methionine metabolism: 17, 13
- Ubiquinone and other terpenoid-quinone biosynthesis: 17, 17
- Amino sugar and nucleotide sugar metabolism: 16, 17
- Folate biosynthesis: 14, 13
- Pentose phosphate pathway: 14, 14
- Fatty acid elongation: 14, 6
- Pantothenate and CoA biosynthesis: 13, 9
- Vitamin B6 metabolism: 12, 10
- Pyruvate metabolism: 12, 16
- Fatty Acid Degradation: 12, 7
- Lysine biosynthesis: 12, 10
- Histidine metabolism: 12, 10
- Citrate cycle (TCA cycle): 11, 10
- Valine, leucine and isoleucine biosynthesis: 11, 12
- Terpenoid backbone biosynthesis: 11, 9
- Glyoxylate and dicarboxylate metabolism: 10, 15
- Thiamine metabolism: 10, 9
- Riboflavin metabolism: 9, 10
- Galactose metabolism: 9, 14
- One carbon pool by folate: 9, 7
- Exchange and demand reactions: 8, 0
- Valine, leucine and isoleucine degradation: 8, 7
- biotin biosynthesis I: 8, 11
- Glutathione metabolism: 7, 13
- Methane metabolism: 7, 13
- Propanoate metabolism: 7, 13
- Biotin metabolism: 7, 7
- Peptidoglycan biosynthesis: 7, 5
- Nitrogen metabolism: 6, 9
- molybdenum cofactor biosynthesis: 6, 7
- superpathway of chorismate metabolism: 5, 4
- Glycerophospholipid metabolism: 5, 5
- Streptomycin biosynthesis: 5, 2
- Pentose and glucuronate interconversions: 4, 5
- Lysine degradation: 4, 3
- Glycerolipid metabolism: 4, 10
- Fructose and mannose metabolism: 4, 4
- Phenylalanine metabolism: 3, 11
- D-Glutamine and D-glutamate metabolism: 3, 3
- Sulfur metabolism: 3, 7
- Carbon fixation in photosynthetic organisms: 3, 5
- Taurine and hypotaurine metabolism: 2, 3
- D-Alanine metabolism: 2, 3
- Carbon fixation pathways in prokaryotes: 2, 5
- Phosphonate and phosphinate metabolism: 2, 2
- beta-Alanine metabolism: 2, 2
- Inositol phosphate metabolism: 2, 1
- Butanoate metabolism: 2, 5
- Benzoate degradation: 2, 2
- adenosylcobalamin biosynthesis II (aerobic): 2, 3
- long-chain fatty acid activation: 2, 4
- Lipoic acid metabolism: 2, 1
- glycerol-3-phosphate to cytochrome bo oxidase electron transfer: 2, 4
- Lipid A-core biosynthesis (E. coli K-12): 2, 2
- aerobic respiration I (cytochrome c): 2, 13
- thiazole biosynthesis II (aerobic bacteria): 2, 2
- bis(guanylyl molybdenum cofactor) biosynthesis: 2, 1
- (aminomethyl)phosphonate degradation: 1, 2
- Starch and sucrose metabolism: 1, 1
- iron reduction and absorption: 1, 0
- pyruvate fermentation to acetate and lactate I: 1, 3
- pyruvate fermentation to ethanol II: 1, 1
- superoxide radicals degradation: 1, 3
- pentose phosphate pathway (oxidative branch) I: 1, 1
- glycerol degradation V: 1, 1
- superpathway of (Kdo)2-lipid A biosynthesis: 1, 3
- sedoheptulose bisphosphate bypass: 1, 1
- L-lysine biosynthesis I: 1, 1
- phenylmercury acetate degradation: 1, 2
- Aminobenzoate degradation: 1, 1
- Biosynthesis of siderophore group nonribosomal peptides: 1, 2
- Selenocompound metabolism: 1, 1
- Cyanoamino acid metabolism: 1, 2
- 2-deoxy-D-glucose 6-phosphate degradation: 1, 1
- Tryptophan metabolism: 1, 0
- Tyrosine metabolism: 1, 1
- rubber biosynthesis: 1, 2
- superpathway of purine nucleotides de novo biosynthesis II: 1, 1
- formaldehyde oxidation II (glutathione-dependent): 1, 2
- ophiobolin F biosynthesis: 1, 1
- 1,3-propanediol biosynthesis (engineered): 1, 1
- glycerol degradation I: 1, 2
- S-adenosyl-L-methionine cycle I: 1, 1
- 9-decynoate biosynthesis: 1, 5
- enterobacterial common antigen biosynthesis: 1, 1
- ATP biosynthesis: 1, 19
- superpathway of histidine, purine, and pyrimidine biosynthesis: 1, 1
- sporopollenin precursors biosynthesis: 1, 1
- Biosynthesis of unsaturated fatty acids: 1, 1
- mixed acid fermentation: 1, 4
- superpathway of methylglyoxal degradation: 1, 1
- spermine and spermidine degradation I: 1, 1
- bis(tungstenpterin) cofactor biosynthesis: 1, 3
- superpathway of phospholipid biosynthesis I (bacteria): 1, 1
- heterolactic fermentation: 1, 1
- S-methyl-5'-thioadenosine degradation III: 1, 2
- base-degraded thiamine salvage: 1, 1
- thiamine diphosphate biosynthesis I (E. coli): 1, 2
- lipoate biosynthesis and incorporation III (Bacillus): 1, 1
- L-lysine degradation VII: 1, 0
- guanylyl molybdenum cofactor biosynthesis: 1, 1
- cytidylyl molybdenum cofactor biosynthesis: 1, 1
- UDP-N-acetyl-beta-L-fucosamine biosynthesis: 1, 1
- biotin biosynthesis II: 1, 1
- thiazole biosynthesis I (facultative anaerobic bacteria): 1, 2
- methylerythritol phosphate pathway I: 1, 1
- methanogenesis from H2 and CO2: 1, 2
- prenylated FMNH2 biosynthesis: 1, 1

Biomass reaction GramNegativeBiomass auto biomass: 40.1102 ATP + 35.5403 H2O + 0.00280616 Thiamine diphosphate + 0.00280616 Riboflavin + 0.00280616 Nicotinamide adenine dinucleotide + 0.00280616 Fe2+ + 0.00280616 Iron (Fe3+) + 0.00280616 Nicotinamide adenine dinucleotide phosphate + 0.219088 L-Glutamate + 0.219088 L-Glutamine + 0.00280616 Reduced glutathione + 0.00280616 Coenzyme A + 0.0908319 UTP + 0.00280616 FMN + 0.00280616 Flavin adenine dinucleotide oxidized + 0.00280616 Pyridoxal 5'-phosphate + 0.127801 L-Methionine + 0.00280616 S-Adenosyl-L-methionine + 0.179456 L-Serine + 0.427934 L-Alanine + 0.00280616 Protoheme + 0.135407 GTP + 0.200831 L-Aspartate + 0.50987 Glycine + 0.00280616 UDP-N-acetyl-D-glucosamine + 0.285438 L-Lysine + 0.200831 L-Asparagine + 0.0841036 CTP + 0.00280616 Sulfate + 0.246697 L-Arginine + 0.0472019 L-Tryptophan + 0.154519 L-Phenylalanine + 0.120677 L-Tyrosine + 0.211073 L-Threonine + 0.0761465 L-Cysteine + 0.00280616 5,6,7,8-Tetrahydrofolate + 0.00280616 10-Formyltetrahydrofolate + 0.00280616 5-Methyltetrahydrofolate + 0.00280616 Biotin + 0.375389 L-Leucine + 0.0193551 DATP + 0.00280616 Putrescine + 0.0792636 L-Histidine + 0.352233 L-Valine + 0.184355 L-Proline + 0.00280616 Adenosylcobalamin + 0.0126897 DGTP + 0.00280616 Spermidine + 0.0193551 DTTP + 0.241799 L-Isoleucine + 0.0126897 DCTP + 0.00280616 Siroheme + 0.0250106 Undecaprenyl diphosphate + 0.00280616 Manganese + 0.00280616 Zinc + 0.00280616 Potassium + 0.00280616 ACP + 0.00280616 Calcium + 0.00280616 Copper + 0.00280616 Magnesium + 0.0311453 Phosphatidylethanolamine (dioctadecanoyl, n-C18:0) + 0.0311453 Phosphatidylglycerol (dioctadecanoyl, n-C18:0) + 0.00280616 Chloride + 0.00280616 Co2+ + 0.00280616 Ubiquinone-8 + 0.00280616 Menaquinone 8 + 0.00280616 2-Demethylmenaquinone 8 + 0.0250106 Core oligosaccharide lipid A + 0.0250106 PGP + 0.0311453 Cardiolipin (tetraoctadecanoyl, n-C18:0) + proteinsynth + dnarep + rnatrans => 40 H+ + 40 ADP + 39.9972 Phosphate + Biomass: total + 0.484608 Diphosphate + 0.00280616 5,6-Dimethylbenzimidazole + 0.00280616 Cobinamide + 0.00280616 Apoprotein + 0.0250106 PGPm1